Organism: Ascobolus immersus RN42. Proteins placed by automatic annotation (unreviewed entries).

Member: succinate-semialdehyde dehydrogenase (NAD(+)) (EC 1.2.1.24); succinate-semialdehyde dehydrogenase [NAD(P)(+)] (EC 1.2.1.16); succinate-semialdehyde dehydrogenase (NADP(+)) (EC 1.2.1.79). Genes: BJ508DRAFT_317645 (A0A3N4IEU6)
  succinate semialdehyde + NAD(+) + H2O = succinate + NADH + 2 H(+) [RHEA:13217]
  succinate semialdehyde + NADP(+) + H2O = succinate + NADPH + 2 H(+) [RHEA:13213]

Pathway: 4-aminobutanoate degradation (amino-acid degradation) in Ascobolus immersus RN42.
